EMBL GEMs Bartonella rattimassiliensis 15908: genome-scale metabolic model of Bartonella rattimassiliensis 15908
Built automatically with CarveMe from the RefSeq genome (Machado et al. 2018, PMID 30192979).

The model has 1021 reactions, 801 metabolites and 332 genes. Metabolites by compartment: cytosol 542, periplasm 146, extracellular space 113.
The model file names no subsystems; reactions are grouped by the subsystem or pathway that their identifiers have in BiGG, VMH, KEGG or MetaCyc, so a group may be only a fragment of its pathway.

Subsystems (reactions, genes):
- Glycerophospholipid metabolism: 112, 10
- Exchange and demand reactions: 111, 0
- Transport, Inner Membrane: 95, 21
- Cell Envelope Biosynthesis: 93, 27
- Cofactor and Prosthetic Group Biosynthesis: 75, 53
- Transport, Outer Membrane Porin: 58, 1
- Nucleotide Salvage Pathway: 53, 24
- Transport: 39, 28
- Purine and Pyrimidine Biosynthesis: 24, 22
- Alternate Carbon Metabolism: 23, 14
- Transport, extracellular: 23, 10
- Inorganic Ion Transport and Metabolism: 21, 13
- Arginine and proline metabolism: 16, 13
- Glycolysis / Gluconeogenesis: 16, 11
- Lipopolysaccharide Biosynthesis / Recycling: 16, 12
- Membrane Lipid Metabolism: 13, 14
- Threonine and Lysine Metabolism: 13, 12
- Pentose phosphate pathway: 13, 9
- Tyrosine, Tryptophan, and Phenylalanine Metabolism: 12, 11
- Valine, leucine, and isoleucine metabolism: 11, 4
- Transport, Outer Membrane: 10, 4
- Citric Acid Cycle: 9, 8
- Folate Metabolism: 9, 5
- Cysteine Metabolism: 8, 7
- Oxidative Phosphorylation: 8, 8
- Reactions with no subsystem: 7, 5
- Murein Recycling: 6, 9
- Glycine and Serine Metabolism: 6, 3
- Alanine and Aspartate Metabolism: 6, 3
- Methionine Metabolism: 5, 2
- Fatty Acid Metabolism: 5, 0
- Vitamins and Cofactor Biosynthesis: 5, 3
- Murein Biosynthesis: 5, 5
- Tyrosine metabolism: 4, 1
- Aromatic Compound degradation: 4, 0
- Amino Acid Metabolism: 4, 3
- Glutamate metabolism: 4, 4
- Nitrogen metabolism: 4, 2
- Histidine metabolism: 4, 2
- 4 hydroxyphenylacetate catabolism: 3, 2
- Pyruvate metabolism: 3, 2
- Lysine biosynthesis: 3, 1
- Nucleotide Metabolism: 3, 3
- Nucleotides: 3, 1
- Glycine, serine, alanine, and threonine metabolism: 3, 2
- Anaplerotic Reactions: 3, 5
- TCA cycle: 2, 2
- Cellulose Metabolism: 2, 1
- Pyrimidine metabolism: 2, 2
- Secondary transporters: 2, 0
- Riboflavin metabolism: 2, 2
- Energy Metabolism: 2, 0
- Methylglyoxal Metabolism: 2, 2
- Central Metabolism: 2, 2
- Carbohydrates and related molecules: 2, 0
- Biomass and maintenance functions: 2, 2
- Amino acids and related molecules: 2, 1
- Aromatic Compounds Degradation, B Ketoadipate pathway: 1, 0
- Benzoate degradation: 1, 0
- Coenzymes and prosthetic groups: 1, 1
- Purine metabolism (De novo): 1, 2
- IMP Biosynthesis: 1, 2
- Glycine, serine and threonine metabolism: 1, 1
- One carbon pool by folate: 1, 0
- Calvin cycle/Pentose phosphate pathway: 1, 0
- Glutathione metabolism: 1, 0
- Butanoate metabolism: 1, 1
- Channel-type facilitator: 1, 4
- Inositol phosphate metabolism: 1, 0
- Inositol Metabolism: 1, 0
- NAD Metabolism: 1, 1
- Nicotinate and nicotinamide metabolism: 1, 1
- Purine metabolism: 1, 0
- Folate biosynthesis: 1, 0
- Respiration: 1, 1
- CoA Biosynthesis: 1, 1
- Nucleotides and nucleic acids: 1, 3
- Pentose and glucuronate interconversions: 1, 0
- Fructose and mannose metabolism: 1, 1
- Glycogen and sucrose metabolism: 1, 0
- FUM transport: 1, 0
- Sulfur metabolism: 1, 0
- Cofactor and Prosthetic Group Metabolism: 1, 2
- ATP-driven transport: 1, 5
- Aromatic Compounds Degradation, Toluene Pathway: 1, 0

Biomass reaction Biomass reaction: 0.000215957 10-Formyltetrahydrofolate + 0.497466 L-Alanine + 0.000215957 S-Adenosyl-L-methionine + 0.286451 L-Arginine + 0.233442 L-Asparagine + 0.233442 L-Aspartate + 52.4155 ATP + 0.00504062 Calcium + 0.00504062 Chloride + 0.000557809 Coenzyme A + 9.68419e-05 Co2+ + 0.129292 CTP + 0.000686609 Cu2+ + 0.0886878 L-Cysteine + 0.0253397 DATP + 0.0261638 DCTP + 0.0261638 DGTP + 0.0253397 DTTP + 0.000215957 Flavin adenine dinucleotide oxidized + 0.00650293 Fe2+ + 0.00756142 Fe3+ + 0.254849 L-Glutamine + 0.254849 L-Glutamate + 0.59329 Glycine + 0.208303 GTP + 47.0666 H2O + 0.0917461 L-Histidine + 0.281354 L-Isoleucine + 0.189029 Potassium + 0.436303 L-Leucine + 0.332324 L-Lysine + 0.148832 L-Methionine + 0.00840103 Magnesium + 0.000215957 5,10-Methylenetetrahydrofolate + 0.000669178 Mn2+ + 9.68419e-05 Menaquinol 8 + 0.00177318 Nicotinamide adenine dinucleotide + 0.000432883 Nicotinamide adenine dinucleotide phosphate + 0.179414 L-Phenylalanine + 0.214074 L-Proline + 0.000215957 Pyridoxal 5'-phosphate + 0.000215957 Riboflavin + 0.208977 L-Serine + 0.004201 Sulfate + 0.000215957 5,6,7,8-Tetrahydrofolate + 0.000215957 Thiamine diphosphate + 0.245675 L-Threonine + 0.0550478 L-Tryptophan + 0.133541 L-Tyrosine + 0.0968419 Undecaprenyl-diphospho-N-acetylmuramoyl-(N-acetylglucosamine)-L-ala-D-glu-meso-2,6-diaminopimeloyl-D-ala-D-ala + 0.139553 UTP + 0.409798 L-Valine + 0.000330231 Zinc => 52.2462 ADP + 52.2462 H+ + 52.242 Phosphate + 0.749462 Diphosphate